MapMan bin: RNA biosynthesis > RNA polymerase II-dependent transcription > RNA polymerase-II assembly and nuclear import > nuclear import factor (RIMA)
Species: Brassica rapa
Database: MapMan bin assignment (PLAZA 5.0)
Identifier: 15.3.1.2
Parent bin: RNA biosynthesis > RNA polymerase II-dependent transcription > RNA polymerase-II assembly and nuclear import

Genes assigned to this bin (2):
- BraA02t08872Z
- BraA06t26625Z
